UDP-N-acetyl-alpha-D-glucosamine biosynthesis in Helicobacter equorum

Class: Nucleotide-sugar biosynthesis. Proteins placed by automatic annotation (unreviewed entries).

Sub-pathway: UDP-N-acetyl-alpha-D-glucosamine from N-acetyl-alpha-D-glucosamine 1-phosphate
Step 1 of 1: UDP-N-acetylglucosamine diphosphorylase (EC 2.7.7.23); glucosamine-1-phosphate N-acetyltransferase (EC 2.3.1.157). Genes: glmU (CQA54_00735, A0A3D8ITS0)
  N-acetyl-alpha-D-glucosamine 1-phosphate + UTP + H(+) = UDP-N-acetyl-alpha-D-glucosamine + diphosphate [RHEA:13509]
  alpha-D-glucosamine 1-phosphate + acetyl-CoA = N-acetyl-alpha-D-glucosamine 1-phosphate + CoA + H(+) [RHEA:13725]
